Exchange and demand reactions in Methyloversatilis discipulorum FAM1
Subsystem of EMBL GEMs Methyloversatilis discipulorum FAM1, a genome-scale metabolic model of Methyloversatilis discipulorum FAM1. It holds 156 reactions.

Boundary reactions, extracellular space, both ways: D-Glucose; H2O; H+; 2-Phosphoglycolate; D-Glycerate 2-phosphate; L-Leucine; 3 Hydroxyphenylacetic acid; L-alanine-D-glutamate-meso-2,6-diaminoheptanedioate; 3-Phospho-D-glycerate; 4-Hydroxy-L-threonine; Chloride; 5-Methylthio-D-ribose; Acetaldehyde; Acetate; Cis-Aconitate; Phosphate; Inosine; Ammonium; Acetamide; L-Asparagine; AMP; D Arabinose; Fe3+; L-Lysine; L-Aspartate; Potassium; L-Proline; Cellobiose; Methanol; Butanesulfonate; Butanesulfonate; Butyrate (n-C4:0); Benzoate; Calcium; 1,5-Diaminopentane; Catechol; Cellulose (n=4 repeating units); Citrate; Magnesium; Mn2+; Co2+; Zinc; Succinate; Formate; CMP; CO2; Cytosine; Cu2+; Cu+; Cyanate; O2; Cytidine; Diacetyl; Deoxyadenosine; DAMP; Decanoate (n-C10:0); DCMP; Deoxycytidine; Dodecanoate (n-C12:0); DGMP; Deoxyribose; DTMP; Celluose (n=500 repeating units, beta-1,4 glc); D-Galacturonate; Hexadecanoate (n-C16:0); Hexadecenoate (n-C16:1); Octadecanoate (n-C18:0); Octadecenoate (n-C18:1); Tetradecanoate (n-C14:0); Ethanolamine; Ethanesulfonate; Ethanesulfonate; Ethanol; H2; Fe2+; Enterochelin; Fe-enterobactin; Formamide; D-Fructose; Sn-Glycero-3-phosphoethanolamine; Reduced glutathione; D-Gluconate; D-Glucuronate; Beta-1,3/1,4-glucan (Barley, n=1500, Glc beta1->3,4 Glc); Beta-1,3/1,4-glucan (Barley, n=6, Glc beta1->3,4 Glc); Beta-1,3/1,4-glucan (Barley, n=4, Glc beta1->3,4 Glc); Glycerol; 4-Amino-4-deoxy-L-arabinose modified core oligosaccharide lipid A (G. metallireducens, variant 1); GMP; Guanosine; Oxidized glutathione; Hydrogen peroxide; Guanine; Hydrogen sulfide; Hexanesulfonate; 4-Hydroxyphenylacetate; Hypoxanthine; Taurine; Isocitrate; L-Isoleucine; IMP; Isethionic acid; Isethionate; KDO(2)-lipid IV(A); L-Cysteate; KDO(2)-lipid (A); Melibiose; Molybdate; Methanesulfonate; Nitrite; UMP; Nitrate; Nitric oxide; Uridine; Oxaloacetate; Undecaprenyl diphosphate galactose-rhamnose-mannose-abequose-acetyl; Octanoate (n-C8:0); Phenylacetic acid; Phthiocerol dimycocerosate A (Mtb); (R)-Pantothenate; Propionate (n-C3:0); Phenylpropanoate; L-Prolinylglycine; Putrescine; P-methyltoluene; Pyruvate; Sulfate; Urate; L-Valine; Raffinose; Spermidine; Salmochelin-S4-Fe-III; Salmochelin-S4; Sulfite; Sulfur; Sulfoacetate; Sulfoacetate; Tetrathionate; Thymidine; Thymine; Trimethylamine; Trimethylamine N-oxide; Toluene; Trehalose; Thiosulfate; Tetradecenoate (n-C14:1); Xanthosine 5'-phosphate; Xanthosine.

Boundary reactions, cytosol, leaves the system: 2-Octaprenyl-6-hydroxyphenol; P-Cresol; 4-Hydroxy-benzyl alcohol; 5'-deoxyribose; Bis-molybdopterin guanine dinucleotide; Heme O; Lipoate (protein bound); Siroheme.